L-isoleucine biosynthesis in Paenibacillus pasadenensis

Class: Amino-acid biosynthesis. Proteins placed by automatic annotation (unreviewed entries).

Sub-pathway: 2-oxobutanoate from L-threonine
Step 1 of 1: threonine ammonia-lyase (EC 4.3.1.19). Genes: ilvA (B8V81_0754, A0A2N5NBW5)
  L-threonine = 2-oxobutanoate + NH4(+) [RHEA:22108]

Sub-pathway: 2-oxobutanoate from pyruvate
Step 1 of 3: (R)-citramalate synthase (EC 2.3.3.21). Genes: B8V81_3784 (A0A2N5N4V9)
  pyruvate + acetyl-CoA + H2O = (3R)-citramalate + CoA + H(+) [RHEA:19045]

Sub-pathway: L-isoleucine from 2-oxobutanoate
Step 1 of 4: acetolactate synthase (EC 2.2.1.6). Genes: B8V81_3449 (A0A2N5N3U2), B8V81_3450 (A0A2N5N411)
  2 pyruvate + H(+) = (2S)-2-acetolactate + CO2 [RHEA:25249]
Step 2 of 4: ketol-acid reductoisomerase (NADP(+)) (EC 1.1.1.86); ketol-acid reductoisomerase [NAD(P)(+)] (EC 1.1.1.383). Genes: ilvC (B8V81_3451, A0A2N5N3X5)
  (2R)-2,3-dihydroxy-3-methylbutanoate + NADP(+) = (2S)-2-acetolactate + NADPH + H(+) [RHEA:22068]
  (2R,3R)-2,3-dihydroxy-3-methylpentanoate + NADP(+) = (S)-2-ethyl-2-hydroxy-3-oxobutanoate + NADPH + H(+) [RHEA:13493]
Step 3 of 4: dihydroxy-acid dehydratase (EC 4.2.1.9). Genes: ilvD (B8V81_1072, A0A2N5N939)
  (2R,3R)-2,3-dihydroxy-3-methylpentanoate = (S)-3-methyl-2-oxopentanoate + H2O [RHEA:27694]
  (2R)-2,3-dihydroxy-3-methylbutanoate = 3-methyl-2-oxobutanoate + H2O [RHEA:24809]
Step 4 of 4: branched-chain-amino-acid transaminase (EC 2.6.1.42). Genes: B8V81_2378 (A0A2N5N0T3)
  L-isoleucine + 2-oxoglutarate = (S)-3-methyl-2-oxopentanoate + L-glutamate [RHEA:24801]
  L-valine + 2-oxoglutarate = 3-methyl-2-oxobutanoate + L-glutamate [RHEA:24813]
  L-leucine + 2-oxoglutarate = 4-methyl-2-oxopentanoate + L-glutamate [RHEA:18321]
